Organism: Hymenobacter chitinivorans DSM 11115. Proteins placed by automatic annotation (unreviewed entries).

Sub-pathway: D-ribose 5-phosphate from D-ribulose 5-phosphate (non-oxidative stage)
Step 1 of 1: ribose-5-phosphate isomerase (EC 5.3.1.6). Genes: rpiA (CLV45_2247, A0A2M9BS82)
  aldehydo-D-ribose 5-phosphate = D-ribulose 5-phosphate [RHEA:14657]

Sub-pathway: D-glyceraldehyde 3-phosphate and beta-D-fructose 6-phosphate from D-ribose 5-phosphate and D-xylulose 5-phosphate (non-oxidative stage)
Step 2 of 3: transaldolase (EC 2.2.1.2). Genes: tal (CLV45_0126, A0A2M9BL82), tal (CLV45_1135, A0A2M9BP43)
  D-sedoheptulose 7-phosphate + D-glyceraldehyde 3-phosphate = D-erythrose 4-phosphate + beta-D-fructose 6-phosphate [RHEA:17053]

Sub-pathway: D-ribulose 5-phosphate from D-glucose 6-phosphate (oxidative stage)
Step 1 of 3: glucose-6-phosphate dehydrogenase (NADP(+)) (EC 1.1.1.49); glucose-6-phosphate dehydrogenase [NAD(P)(+)] (EC 1.1.1.363). Genes: zwf (CLV45_2245, A0A2M9BSD8)
  D-glucose 6-phosphate + NADP(+) = 6-phospho-D-glucono-1,5-lactone + NADPH + H(+) [RHEA:15841]
Step 2 of 3: 6-phosphogluconolactonase (EC 3.1.1.31). Genes: pgl (CLV45_2246, A0A2M9BS93)
  6-phospho-D-glucono-1,5-lactone + H2O = 6-phospho-D-gluconate + H(+) [RHEA:12556]
Step 3 of 3: phosphogluconate dehydrogenase (NADP(+)-dependent, decarboxylating) (EC 1.1.1.44). Genes: CLV45_2244 (A0A2M9BSA3)
  6-phospho-D-gluconate + NADP(+) = D-ribulose 5-phosphate + CO2 + NADPH [RHEA:10116]

Pathway: pentose phosphate pathway (carbohydrate degradation) in Hymenobacter chitinivorans DSM 11115.
